# Protein export - Lactobacillus ultunensis
KEGG pathway luu03060
Organism: Lactobacillus ultunensis (Prokaryotes > Bacteria > Bacilli > Lactobacillus)
Projected from a reference pathway through KEGG orthologs, so not all of it need apply to this organism.
Class: Genetic Information Processing > Folding, sorting and degradation

## Genes
  secY (H4B44_01940): preprotein translocase subunit SecY [K03076]
  secE (H4B44_02160): preprotein translocase subunit SecE [K03073]
  secG (H4B44_02870): preprotein translocase subunit SecG [K03075]
  yajC (H4B44_02520): preprotein translocase subunit YajC [K03210]
  H4B44_10725: membrane protein insertase YidC [K03217]
  yidC (H4B44_03495): membrane protein insertase YidC [K03217]
  secA (H4B44_07800): preprotein translocase subunit SecA [K03070; EC 7.4.2.8]
  ffh (H4B44_04480): signal recognition particle protein [K03106; EC 3.6.5.4]
  ffs (H4B44_02250): signal recognition particle sRNA small type [K01983]
  ftsY (H4B44_04455): signal recognition particle-docking protein FtsY [K03110]
  lepB (H4B44_10325): signal peptidase I [K03100; EC 3.4.21.89]
  lepB (H4B44_04975): signal peptidase I [K03100; EC 3.4.21.89]
  H4B44_05095: signal peptidase II [K03101; EC 3.4.23.36]
